IL6 signaling
Organism: Bos taurus. WikiPathways WP364.
This pathway was inferred from Homo sapiens pathway WP364.gpml (WP364_r142066) with a 95.0% conversion rate.
Classified as: interleukin-6 signaling pathway; Interleukin mediated signaling pathway

IL-6 is a pleiotropic cytokine with important role in immune regulation, hematopoiesis, inflammation and oncogenesis. IL-6-type cytokines exert their action via the signal transducer gp130 that associates with IL6R in a cooperative manner to form a hexameric signal transducing complex, capable of activating the down stream mediators of this signaling pathway. This mechanism of signal transduction is shared by other members of the IL-6 type cytokines like IL-11, leukaemia inhibitory factor, oncostatin M, ciliary neurotrophic factor and cardiotrophin-1 that use gp130 as a common subunit of the signal transducing complex. IL-6 stimulation leads to the activation of JAK/STAT pathway. Both STAT1 and STAT3 are phosphorylated and are able to form homo- and heterodimers after activation leading to their nuclear localization and subsequent regulation of transcription of respective target genes. SHP-2 is one of the ubiquitous tyrosine phosphatases and IL-6 stimulation leads to the SHP2-dependent activation of MAPKs, it also links the Grb2-SOS complex and Gab1 to gp130. Phosphorylated Gab1 acts as an adapter and is involved in the indirect association of SHP-2 and PI-3 kinase. Downstream activation of Vav1, Rac-1 and MAP2K4 is necessary for the IL-6-mediated STAT3 phosphorylation and transactivation to accomplish its effects. STAT3 is also phosphorylated by PKCD and it causes inhibition of STAT3 DNA binding and transcriptional activity. PTPN11 and SOCS3 exert inhibitory function and thus lead to down regulation of the signaling cascade.

Please access this pathway at NetSlim database.

If you use this pathway, please cite the following paper:
Kandasamy, K., Mohan, S. S., Raju, R., Keerthikumar, S., Kumar, G. S. S., Venugopal, A. K., Telikicherla, D., Navarro, J. D., Mathivanan, S., Pecquet, C., Gollapudi, S. K., Tattikota, S. G., Mohan, S., Padhukasahasram, H., Subbannayya, Y., Goel, R., Jacob, H. K. C., Zhong, J., Sekhar, R., Nanjappa, V., Balakrishnan, L., Subbaiah, R., Ramachandra, Y. L., Rahiman, B. A., Prasad, T. S. K., Lin, J., Houtman, J. C. D., Desiderio, S., Renauld, J., Constantinescu, S. N., Ohara, O., Hirano, T., Kubo, M., Singh, S., Khatri, P., Draghici, S., Bader, G. D., Sander, C., Leonard, W. J. and Pandey, A. (2010). NetPath: A public resource of curated signal transduction pathways.  Genome Biology . 11:R3.

Proteins on this pathway have targeted assays available via the CPTAC Assay Portal.

Steps of the pathway:
- SOCS3 -| JAK1
- JAK1 -> PTPN11
- PTPN11 -> GAB1 {P} (IL-6 stimulates the tyrosine phosphorylation of Gab1. Gab1 further forms a complex with SHP-2 and the p85 subunit of PI3 kinase in HepG2 cells.)
- GAB1 {P} -> PIK3R1
- SHC1 -> GRB2
- GRB2 -> PTPN11
- GRB2 -> VAV1 {P}
- GRB2 -> SOS1 {P}
- GRB2 -> GAB1 {P}
- VAV1 {P} -> RAC1 {GTP} (IL-6 stimulates the interaction of VAV1 with RAC1 in HepG2 cells.)
- RAC1 {GTP} -> MAP2K4 {P} (dashed line)
- MAP2K4 {P} -> PRKCD {P} (dashed line; IL-6 receptor stimulation induces the phosphorylation of MKK4 which mediates the phosphorylation of PKC delta in HepG2 cells.)
- PRKCD {P} -> STAT3 {P}
- STAT3 {P} -> STAT3 (IL-6 stimulation induces the phosphorylation of STAT3 at Ser 705 and subsequently its homodimerization in COS-7 cells and murine Ba/F3 cells.)
- STAT3 -> STAT3 (dashed line)
- SOS1 {P} -> MAP2K1 {P} (dashed line)
- STAT1 {P} -> STAT1 (IL-6 stimulation induces the phosphorylation and activation of STAT1 and STAT3 and its subsequent heterodimerisation in murine Ba/F3 cells)
- STAT1 -> STAT3
- STAT1 -> STAT1 (dashed line)
- MAP2K2 {P} -> MAPK1 {P} (dashed line)
- PIK3R2 -> AKT1 {P} (dashed line)
- AKT1 {P} -> BAD (dashed line)
- AKT1 {P} -> GSK3B (dashed line)
- AKT1 {P} -> RPS6KB1 (dashed line; IL-6 receptor stimulation induced the phosphorylation of p70S6K at Ser411, Thr421/Ser424, and Thr389 residues in AF-10 cells.)
- MAP3K7 -> STAT3
- MAP3K7 -> MAP3K7 (dashed line)
- MAP3K7 -> NLK
- NLK -> STAT3
- STAT1 -> STAT3 (dashed line)
- STAT3 -> NR2F6
- HDAC1 -> STAT3
- JAK2 -> (IL6, IL6R, IL6ST)
- JAK2 -> PTPN11
- STAT1 -> STAT regulated gene; expression (PRDM1, IRF1, BCL2L1, VIP, A2M, CRP, JUNB, TIMP1, IL6ST) (dashed line)

Gene products (44): MAP2K1, IL6, STAT3, GRB2, MAPK3, STAT1, SOS1, MAP2K2, MAP2K4, PRKCD, GAB1, MAPK1, RPS6KB1, HCK, AKT1, PIK3R1, RAC1, GSK3B, SHC1, IL6R, VAV1, IL6ST, JAK1, PIK3R2, JAK2, SOCS3, BAD, TYK2, PTPN11, PRDM1, MAP3K7, IRF1, BCL2L1, CREBBP, VIP, A2M, CRP, JUNB, HDAC1, TIMP1, NLK, NCOA1, NR2F6, AGT

Diagram labels: Legend; Protein; mRNA; Enzyme complex; Protein - protein dissociation; Leads to through unknown mechanism; Negative regulation of gene expression; Auto catalysis; Demethylation; Palmitoylation; Proteolytic cleavage; Induced catalysis; Induced activation; Small molecule; Molecule; Translocation; Plasma membrane; Cytoplasm; Extracellular; Endosome; Endoplasmic reticulum; Golgi apparatus; Mitochondrion; Nucleus
Notes on components:
- GAB1 {P}: IL-6 stimulates the tyrosine phosphorylation of Gab1. Gab1 further forms a complex with SHP-2 and the p85 subunit of PI3 kinase in HepG2 cells.
References:
- Kandasamy K et al. (2010) NetPath: a public resource of curated signal transduction pathways. Genome Biol. PMID 20067622